Reproductive structure development

Organism: Galdieria sulphuraria
Source: Plant Reactome R-GSU-9031669; GO: reproductive structure development (GO:0048608)

Inferred computationally, by protein orthology, from the curated rice pathway; names of forms and residue numbers follow that pathway's proteins.

Parent pathway: Growth and developmental processes
Child pathways:
- Inflorescence development
- Seed development

Genes (sub-pathways included) (5): Gasu_08170, Gasu_10050, Gasu_25940, Gasu_48050, Gasu_50970